Urea degradation in Rugamonas fusca

Class: Nitrogen metabolism. Proteins placed by automatic annotation (unreviewed entries).

Sub-pathway: CO(2) and NH(3) from urea (urease route)
Step 1 of 1: urease (EC 3.5.1.5). Genes: ureA (H3H36_12695, A0A7W2I759), ureC (H3H36_12705, A0A7W2I795), ureB (H3H36_12700, A0A7W2I7C7)
  urea + 2 H2O + H(+) = hydrogencarbonate + 2 NH4(+) [RHEA:20557]
